LPERR02G27610 targets
Leersia perrieri, PlantRegMap

Method: promoter motif matches that lie in conserved elements or pass the FunTFBS conservation filter

Targets with a functional binding site (FunTFBS) (42):
LPERR01G34830, LPERR11G12030, LPERR02G13140, LPERR07G04550, LPERR08G01670, LPERR04G24620, LPERR09G03990, LPERR01G16740, LPERR05G03050, LPERR01G16750, LPERR01G12670, LPERR05G12770, LPERR10G06520, LPERR07G18740, LPERR12G07080, LPERR08G17340, LPERR03G27130, LPERR02G24230, LPERR11G02970, LPERR04G16440, LPERR08G07900, LPERR08G13000, LPERR03G34710, LPERR11G12050, LPERR11G08540,
LPERR05G02760, LPERR03G12390, LPERR08G12660, LPERR01G02280, LPERR07G03870, LPERR05G02770, LPERR07G23460, LPERR04G21630, LPERR12G02840, LPERR01G00710, LPERR12G16690, LPERR02G05160, LPERR07G22390, LPERR03G27640, LPERR09G00140, LPERR04G06910, LPERR03G31570

Targets with a motif in a conserved element (142):
LPERR06G23090 LPERR02G21640 LPERR07G19810 LPERR07G21990 LPERR11G10780 LPERR07G20290 LPERR08G01810 LPERR03G28320 LPERR07G06070 LPERR09G14820 LPERR04G20180 LPERR11G02710 LPERR01G05710 LPERR01G36710 LPERR08G18170 LPERR05G23730 LPERR12G14100 EPlLPEG00000000977 LPERR02G05390 EPlLPEG00000000677 LPERR08G01920 LPERR06G23110 LPERR02G13700 LPERR02G16420 LPERR08G15730
LPERR01G32230 LPERR01G28730 LPERR06G23570 LPERR05G07940 EPlLPEG00000000122 LPERR02G06960 LPERR01G29110 LPERR01G30930 LPERR01G39900 LPERR01G27930 LPERR11G20470 LPERR11G03180 LPERR03G07890 LPERR03G29910 LPERR11G05310 LPERR06G19070 LPERR03G25410 LPERR03G26900 LPERR03G26930 LPERR06G09150 LPERR09G09560 LPERR03G07780 LPERR03G03200 LPERR06G21520 LPERR06G02010
LPERR04G08910 LPERR09G08570 LPERR09G10690 LPERR01G15300 LPERR02G07800 LPERR02G07740 LPERR02G31870 LPERR07G03150 LPERR05G19430 LPERR03G23580 LPERR07G17500 LPERR06G01630 LPERR06G20560 LPERR06G20140 LPERR01G35850 LPERR06G21170 LPERR02G00940 LPERR02G30680 EPlLPEG00000000979 LPERR09G10360 LPERR08G03160 LPERR01G34140 LPERR05G15480 LPERR11G09030 LPERR08G20170
LPERR03G31660 LPERR01G05380 LPERR01G03070 LPERR07G18820 LPERR11G04670 LPERR01G32160 LPERR12G14330 LPERR10G14250 LPERR02G05120 EPlLPEG00000000676 LPERR03G20590 LPERR01G03330 LPERR07G19470 LPERR12G12610 EPlLPEG00000000972 LPERR09G09240 LPERR12G12890 LPERR06G01680 LPERR05G03060 LPERR04G24450 LPERR02G06760 LPERR09G12240 LPERR03G09370 LPERR05G09940 LPERR11G12230
LPERR12G01310 LPERR06G06880 LPERR04G09750 LPERR02G02520 LPERR05G04520 LPERR12G14720 LPERR03G03080 LPERR10G11990 LPERR07G19250 LPERR02G27560 LPERR07G13240 LPERR12G08830 LPERR05G19440 LPERR03G02940 LPERR02G08180 LPERR04G14990 LPERR02G09180 LPERR02G21790 LPERR07G22000 LPERR09G15950 LPERR12G08700 LPERR08G12540 LPERR03G15160 LPERR10G14420 LPERR12G16320
LPERR03G34560 LPERR09G11630 LPERR06G21410 LPERR06G11460 LPERR02G06430 LPERR09G14690 LPERR07G04540 LPERR02G28020 LPERR10G14850 LPERR03G34300 LPERR03G11800 LPERR07G06060 LPERR07G16090 LPERR07G19240 LPERR05G09950 EPlLPEG00000000980 LPERR12G12770
